superpathway of guanosine nucleotides de novo biosynthesis I

Organism: Spirodela polyrhiza
Source: SpirodelaCyc enzyme list, placed on PMN pathways by enzyme name (computationally predicted pathway/genome database)

Identifier: PWY-7228
Pathway class: Purine Nucleotide De Novo Biosynthesis
Sub-pathways: guanosine deoxyribonucleotides de novo biosynthesis I; guanosine ribonucleotides de novo biosynthesis
Linked pathways: IMP -> Inosine-5'-phosphate Biosynthesis
Evidence in the reference record: computational

Reaction steps:
[guanosine ribonucleotides de novo biosynthesis]
1. IMP + H2O + NAD+ <=> XMP + NADH + H+ (EC 1.1.1.205; IMP-DEHYDROG-RXN)
   enzyme: inosine 5'-monophosphate dehydrogenase, encoded by SPIPO1G0053400, SPIPO11G0047500
2. XMP + H2O + L-glutamine + ATP => 2 H+ + L-glutamate + GMP + diphosphate + AMP (EC 6.3.5.2; GMP-SYN-GLUT-RXN)
   enzyme: xanthosine-5'-phosphate:L-glutamine amido-ligase (AMP-forming), encoded by SPIPO17G0042300
3. ATP + GMP <=> ADP + GDP (EC 2.7.4.8; GUANYL-KIN-RXN)
   enzyme: guanylate kinase, encoded by SPIPO2G0071000, SPIPO6G0055000, SPIPO3G0097400
4. ATP + GDP => ADP + GTP (EC 2.7.4.6; GDPKIN-RXN)
   no enzyme is linked to this step in the database
[guanosine deoxyribonucleotides de novo biosynthesis I]
5. GDP + a reduced thioredoxin => dGDP + an oxidized thioredoxin + H2O (EC 1.17.4.1; GDPREDUCT-RXN)
   enzyme: ribonucleoside-diphosphate reductase, encoded by SPIPO18G0020400, SPIPO22G0005500
6. ATP + dGDP => ADP + dGTP (EC 2.7.4.6; DGDPKIN-RXN)
   no enzyme is linked to this step in the database

Genes (8): SPIPO1G0053400, SPIPO11G0047500, SPIPO17G0042300, SPIPO2G0071000, SPIPO6G0055000, SPIPO3G0097400, SPIPO18G0020400, SPIPO22G0005500
